Organism: Colletotrichum nymphaeae SA-01. Proteins placed by automatic annotation (unreviewed entries).

Sub-pathway: L-kynurenine from L-tryptophan
Step 2 of 2: arylformamidase (EC 3.5.1.9). Genes: CNYM01_09521 (A0A135U551)
  N-formyl-L-kynurenine + H2O = L-kynurenine + formate + H(+) [RHEA:13009]

Pathway: L-tryptophan degradation via kynurenine pathway (amino-acid degradation) in Colletotrichum nymphaeae SA-01.
